Cell cycle organisation > organelle division > plastid division > regulatory protein (GC1/SulA)
Populus trichocarpa, MapMan bin assignment (PLAZA 5.0)

Identifier: 13.6.1.5
Parent bin: Cell cycle organisation > organelle division > plastid division

Genes assigned to this bin (1):
- LOC7494295 (epimerase family protein SDR39U1 homolog, chloroplastic)
